Organism: Selaginella moellendorffii
Source: MapMan bin assignment (PLAZA 5.0)

Genes assigned to this bin (3):
- SMO145G0007
- SMO146G0274
- SMO367G1093

MapMan bin: Protein modification > protein folding > peptidyl-prolyl isomerase (Parvulin)
Identifier: 18.13.4
Parent bin: Protein modification > protein folding
